Glycerophospholipid metabolism in Luteipulveratus mongoliensis

Class: Membrane lipid metabolism. Proteins placed by automatic annotation (unreviewed entries).

Member: glycerol-3-phosphate dehydrogenase [NAD(P)(+)] (EC 1.1.1.94); glycerol-3-phosphate dehydrogenase (NAD(+)) (EC 1.1.1.8). Genes: gpsA (VV02_11545, A0A0K1JI01), gpsA (VV02_24990, A0A0K1JNP1)
  sn-glycerol 3-phosphate + NAD(+) = dihydroxyacetone phosphate + NADH + H(+) [RHEA:11092]
  sn-glycerol 3-phosphate + NADP(+) = dihydroxyacetone phosphate + NADPH + H(+) [RHEA:11096]
